Organism: Friedmanniella luteola. Proteins placed by automatic annotation (unreviewed entries).

Sub-pathway: FAD from FMN
Step 1 of 1: FAD synthase (EC 2.7.7.2); riboflavin kinase (EC 2.7.1.26). Genes: SAMN04488543_1235 (A0A1H1Q4B1)
  FMN + ATP + H(+) = FAD + diphosphate [RHEA:17237]
  riboflavin + ATP = FMN + ADP + H(+) [RHEA:14357]

Pathway: FAD biosynthesis (cofactor biosynthesis) in Friedmanniella luteola.
